Pathway: Phosphatidylinositol signaling system - Bicyclus anynana (squinting bush brown)
KEGG pathway bany04070
Organism: Bicyclus anynana (squinting bush brown) (Eukaryotes > Animals > Insects > Lepidoptera)
Projected from a reference pathway through KEGG orthologs, so not all of it need apply to this organism.
Class: Environmental Information Processing > Signal transduction

[Reactions]
1D-myo-Inositol 3-phosphate => myo-Inositol. 1D-myo-Inositol 3-phosphate + H2O <=> myo-Inositol + Orthophosphate (R01187, EC 3.1.3.25). Catalysed by myo-inositol-1(or 4)-monophosphatase: 112046565.
myo-Inositol + CDP-diacylglycerol => 1-Phosphatidyl-D-myo-inositol. CDP-diacylglycerol + myo-Inositol <=> CMP + 1-Phosphatidyl-D-myo-inositol (R01802, EC 2.7.8.11). Catalysed by CDP-diacylglycerol--inositol 3-phosphatidyltransferase: Pis (112048048).
1-Phosphatidyl-D-myo-inositol => 1,2-Diacyl-sn-glycerol + Inositol 1-phosphate. 1-Phosphatidyl-D-myo-inositol + H2O <=> Inositol 1-phosphate + 1,2-Diacyl-sn-glycerol (R03332, EC 3.1.4.11). Catalysed by phosphatidylinositol phospholipase C, beta: norpA (112048379), Plc21C (112048991); phosphatidylinositol phospholipase C, epsilon: 112045698.
Inositol 1-phosphate => myo-Inositol. Inositol 1-phosphate + H2O <=> myo-Inositol + Orthophosphate (R01185, EC 3.1.3.25). Catalysed by myo-inositol-1(or 4)-monophosphatase: 112046565.
1,2-Diacyl-sn-glycerol => Phosphatidate. ATP + 1,2-Diacyl-sn-glycerol <=> ADP + Phosphatidate (R02240, EC 2.7.1.107). Catalysed by diacylglycerol kinase (ATP): 112043204, rdgA (112049207), Dgkepsilon (112052070), 112053212, Dgk (112055769).
Phosphatidate => CDP-diacylglycerol. CTP + Phosphatidate <=> Diphosphate + CDP-diacylglycerol (R01799, EC 2.7.7.41). Catalysed by phosphatidate cytidylyltransferase: Cds (112045090).
1-Phosphatidyl-D-myo-inositol => 1-Phosphatidyl-1D-myo-inositol 4-phosphate. ATP + 1-Phosphatidyl-D-myo-inositol <=> ADP + 1-Phosphatidyl-1D-myo-inositol 4-phosphate (R03361, EC 2.7.1.67). Catalysed by phosphatidylinositol 4-kinase A: Pi4KIIIalpha (112048652); phosphatidylinositol 4-kinase type 2: Pi4KIIalpha (112053074); phosphatidylinositol 4-kinase B: fwd (112047765).
1-Phosphatidyl-1D-myo-inositol 4-phosphate => 1-Phosphatidyl-D-myo-inositol 4,5-bisphosphate. ATP + 1-Phosphatidyl-1D-myo-inositol 4-phosphate <=> ADP + 1-Phosphatidyl-D-myo-inositol 4,5-bisphosphate (R03469, EC 2.7.1.68). Catalysed by 1-phosphatidylinositol-4-phosphate 5-kinase: 112045960.
1-Phosphatidyl-D-myo-inositol 4,5-bisphosphate => D-myo-Inositol 1,4,5-trisphosphate + 1,2-Diacyl-sn-glycerol. 1-Phosphatidyl-D-myo-inositol 4,5-bisphosphate + H2O <=> D-myo-Inositol 1,4,5-trisphosphate + 1,2-Diacyl-sn-glycerol (R03435, EC 3.1.4.11). Catalysed by phosphatidylinositol phospholipase C, beta: norpA, Plc21C; phosphatidylinositol phospholipase C, epsilon: 112045698.
D-myo-Inositol 1,4,5-trisphosphate => 1D-myo-Inositol 1,4-bisphosphate. D-myo-Inositol 1,4,5-trisphosphate + H2O <=> 1D-myo-Inositol 1,4-bisphosphate + Orthophosphate (R03394, EC 3.1.3.56). Catalysed by inositol polyphosphate 5-phosphatase INPP5A: 5PtaseI (112053838).
1D-myo-Inositol 1,4-bisphosphate => myo-Inositol 4-phosphate. 1D-myo-Inositol 1,3,4-trisphosphate + H2O <=> D-myo-Inositol 3,4-bisphosphate + Orthophosphate (R03427, EC 3.1.3.57). Catalysed by inositol polyphosphate 1-phosphatase: Ipp (112052762).
myo-Inositol 4-phosphate => myo-Inositol. myo-Inositol 4-phosphate + H2O <=> myo-Inositol + Orthophosphate (R01186, EC 3.1.3.25). Catalysed by myo-inositol-1(or 4)-monophosphatase: 112046565.
D-myo-Inositol 1,4,5-trisphosphate => 1D-myo-Inositol 1,3,4,5-tetrakisphosphate. ATP + D-myo-Inositol 1,4,5-trisphosphate <=> ADP + 1D-myo-Inositol 1,3,4,5-tetrakisphosphate (R03433, EC 2.7.1.127). Catalysed by 1D-myo-inositol-triphosphate 3-kinase: IP3K1 (112053123).
1D-myo-Inositol 1,3,4,5-tetrakisphosphate => 1D-myo-Inositol 1,3,4-trisphosphate. 1D-myo-Inositol 1,3,4,5-tetrakisphosphate + H2O <=> 1D-myo-Inositol 1,3,4-trisphosphate + Orthophosphate (R03430, EC 3.1.3.56). Catalysed by inositol polyphosphate 5-phosphatase INPP5A: 5PtaseI.
1D-myo-Inositol 1,3,4-trisphosphate => D-myo-Inositol 3,4-bisphosphate. 1D-myo-Inositol 1,4-bisphosphate + H2O <=> myo-Inositol 4-phosphate + Orthophosphate (R03393, EC 3.1.3.57). Catalysed by inositol polyphosphate 1-phosphatase: Ipp.
1D-myo-Inositol 1,3,4-trisphosphate => 1D-myo-Inositol 1,3,4,6-tetrakisphosphate. ATP + 1D-myo-Inositol 1,3,4-trisphosphate <=> ADP + 1D-myo-Inositol 1,3,4,6-tetrakisphosphate (R03429, EC 2.7.1.159). Catalysed by inositol-1,3,4-trisphosphate 5/6-kinase / inositol-tetrakisphosphate 1-kinase: 112048167.
1D-myo-Inositol 1,3,4,6-tetrakisphosphate => 1D-myo-Inositol 1,3,4,5,6-pentakisphosphate. ATP + 1D-myo-Inositol 1,3,4,6-tetrakisphosphate <=> ADP + 1D-myo-Inositol 1,3,4,5,6-pentakisphosphate (R03478, EC 2.7.1.140). Catalysed by inositol-polyphosphate multikinase: Ipk2 (112044078).
Phytic acid => 1-Diphosinositol pentakisphosphate. ATP + Phytic acid <=> ADP + 1-Diphosinositol pentakisphosphate (R05799, EC 2.7.4.24). Catalysed by inositol-hexakisphosphate/diphosphoinositol-pentakisphosphate 1-kinase: l(1)G0196 (112052141).
1-Diphosinositol pentakisphosphate => 1D-myo-Inositol 1,5-bis(diphosphate) 2,3,4,6-tetrakisphosphate. ATP + 1-Diphosinositol pentakisphosphate <=> ADP + 1D-myo-Inositol 1,5-bis(diphosphate) 2,3,4,6-tetrakisphosphate (R10548, EC 2.7.4.21). Catalysed by inositol-hexakisphosphate 5-kinase: Ip6k (112048203).
Phytic acid => 5-PP-InsP5. ATP + Phytic acid <=> ADP + 5-PP-InsP5 (R09087, EC 2.7.4.21). Catalysed by inositol-hexakisphosphate 5-kinase: Ip6k.
5-PP-InsP5 => 1D-myo-Inositol 1,5-bis(diphosphate) 2,3,4,6-tetrakisphosphate. ATP + 5-PP-InsP5 <=> ADP + 1D-myo-Inositol 1,5-bis(diphosphate) 2,3,4,6-tetrakisphosphate (R08964, EC 2.7.4.24). Catalysed by inositol-hexakisphosphate/diphosphoinositol-pentakisphosphate 1-kinase: l(1)G0196.
1D-myo-Inositol 1,3,4,5-tetrakisphosphate => 1D-myo-Inositol 1,3,4,5,6-pentakisphosphate. ATP + 1D-myo-Inositol 1,3,4,5-tetrakisphosphate <=> ADP + 1D-myo-Inositol 1,3,4,5,6-pentakisphosphate (R10953, EC 2.7.1.151). Catalysed by inositol-polyphosphate multikinase: Ipk2.
D-myo-Inositol 1,4,5-trisphosphate => 1D-myo-Inositol 1,4,5,6-tetrakisphosphate. ATP + D-myo-Inositol 1,4,5-trisphosphate <=> ADP + 1D-myo-Inositol 1,4,5,6-tetrakisphosphate (R05800, EC 2.7.1.151). Catalysed by inositol-polyphosphate multikinase: Ipk2.
1D-myo-Inositol 1,4,5,6-tetrakisphosphate => 1D-myo-Inositol 1,3,4,5,6-pentakisphosphate. ATP + 1D-myo-Inositol 1,4,5,6-tetrakisphosphate <=> ADP + 1D-myo-Inositol 1,3,4,5,6-pentakisphosphate (R05801, EC 2.7.1.151). Catalysed by inositol-polyphosphate multikinase: Ipk2.
1-Phosphatidyl-D-myo-inositol 4,5-bisphosphate => 1-Phosphatidyl-1D-myo-inositol 4-phosphate. 1-Phosphatidyl-D-myo-inositol 4,5-bisphosphate + H2O <=> 1-Phosphatidyl-1D-myo-inositol 4-phosphate + Orthophosphate (R04404, EC 3.1.3.36). Catalysed by inositol polyphosphate 5-phosphatase INPP5B/F: Ocrl (112049327); inositol polyphosphate 5-phosphatase INPP5E: INPP5E (112048606); synaptojanin: Synj (112043938).
1-Phosphatidyl-1D-myo-inositol 4-phosphate => 1-Phosphatidyl-1D-myo-inositol 3,4-bisphosphate. ATP + 1-Phosphatidyl-1D-myo-inositol 4-phosphate <=> ADP + 1-Phosphatidyl-1D-myo-inositol 3,4-bisphosphate (R05795, EC 2.7.1.154). Catalysed by phosphatidylinositol-4-phosphate 3-kinase: Pi3K68D (112053616); phosphoinositide-3-kinase regulatory subunit alpha/beta/delta: Pi3K21B (112044673).
1-Phosphatidyl-1D-myo-inositol 3-phosphate => 1-Phosphatidyl-D-myo-inositol. 1-Phosphatidyl-1D-myo-inositol 3-phosphate + H2O <=> 1-Phosphatidyl-D-myo-inositol + Orthophosphate (R03363, EC 3.1.3.67). Catalysed by phosphatidylinositol-3,4,5-trisphosphate 3-phosphatase and dual-specificity protein phosphatase PTEN: Pten (112050643).
1-Phosphatidyl-D-myo-inositol => 1-Phosphatidyl-1D-myo-inositol 3-phosphate. ATP + 1-Phosphatidyl-D-myo-inositol <=> ADP + 1-Phosphatidyl-1D-myo-inositol 3-phosphate (R03362, EC 2.7.1.137, 2.7.1.154). Catalysed by phosphatidylinositol 3-kinase: Pi3K59F (112049315); phosphatidylinositol-4-phosphate 3-kinase: Pi3K68D; phosphoinositide-3-kinase regulatory subunit alpha/beta/delta: Pi3K21B.
1-Phosphatidyl-1D-myo-inositol 3-phosphate => 1-Phosphatidyl-1D-myo-inositol 3,5-bisphosphate. ATP + 1-Phosphatidyl-1D-myo-inositol 3-phosphate <=> ADP + 1-Phosphatidyl-1D-myo-inositol 3,5-bisphosphate (R05802, EC 2.7.1.150). Catalysed by 1-phosphatidylinositol-3-phosphate 5-kinase: fab1 (112053434).
1-Phosphatidyl-1D-myo-inositol 3,5-bisphosphate => 1-Phosphatidyl-1D-myo-inositol 5-phosphate. 1-Phosphatidyl-1D-myo-inositol 3,5-bisphosphate + H2O <=> 1-Phosphatidyl-1D-myo-inositol 5-phosphate + Orthophosphate (R10928, EC 3.1.3.95). Catalysed by myotubularin-related protein 1/2: mtm (112050166); myotubularin-related protein 3/4: 112049949; myotubularin-related protein 6/7/8: Mtmr6 (112056057).
1-Phosphatidyl-1D-myo-inositol 5-phosphate => 1-Phosphatidyl-D-myo-inositol 4,5-bisphosphate. ATP + 1-Phosphatidyl-1D-myo-inositol 5-phosphate <=> ADP + 1-Phosphatidyl-D-myo-inositol 4,5-bisphosphate (R05803, EC 2.7.1.149). Catalysed by 1-phosphatidylinositol-5-phosphate 4-kinase: PIP4K (112049512).
1-Phosphatidyl-D-myo-inositol 4,5-bisphosphate => Phosphatidylinositol-3,4,5-trisphosphate. ATP + 1-Phosphatidyl-D-myo-inositol 4,5-bisphosphate <=> ADP + Phosphatidylinositol-3,4,5-trisphosphate (R04545, EC 2.7.1.153). Catalysed by phosphatidylinositol-4,5-bisphosphate 3-kinase catalytic subunit alpha/beta/delta: Pi3K92E (112054112); phosphoinositide-3-kinase regulatory subunit alpha/beta/delta: Pi3K21B.
Phosphatidylinositol-3,4,5-trisphosphate => 1-Phosphatidyl-D-myo-inositol 4,5-bisphosphate. Phosphatidylinositol-3,4,5-trisphosphate + H2O <=> 1-Phosphatidyl-D-myo-inositol 4,5-bisphosphate + Orthophosphate (R04513, EC 3.1.3.67). Catalysed by phosphatidylinositol-3,4,5-trisphosphate 3-phosphatase and dual-specificity protein phosphatase PTEN: Pten.
1-Phosphatidyl-D-myo-inositol 4,5-bisphosphate => 1-Phosphatidyl-1D-myo-inositol 5-phosphate. 1-Phosphatidyl-D-myo-inositol 4,5-bisphosphate + H2O <=> 1-Phosphatidyl-1D-myo-inositol 5-phosphate + Orthophosphate (R08981, EC 3.1.3.78). Catalysed by phosphatidylinositol-4,5-bisphosphate 4-phosphatase: 112043167.
Phosphatidylinositol-3,4,5-trisphosphate => 1-Phosphatidyl-1D-myo-inositol 3,4-bisphosphate. Phosphatidylinositol-3,4,5-trisphosphate + H2O <=> 1-Phosphatidyl-1D-myo-inositol 3,4-bisphosphate + Orthophosphate (R09827, EC 3.1.3.36). Catalysed by inositol polyphosphate 5-phosphatase INPP5B/F: Ocrl; inositol polyphosphate 5-phosphatase INPP5E: INPP5E; synaptojanin: Synj.
1-Phosphatidyl-1D-myo-inositol 4-phosphate => 1,2-Diacyl-sn-glycerol + 1D-myo-Inositol 1,4-bisphosphate. 1-Phosphatidyl-1D-myo-inositol 4-phosphate + H2O <=> 1D-myo-Inositol 1,4-bisphosphate + 1,2-Diacyl-sn-glycerol (R10952, EC 3.1.4.11). Catalysed by phosphatidylinositol phospholipase C, beta: norpA, Plc21C; phosphatidylinositol phospholipase C, epsilon: 112045698.
1-Phosphatidyl-1D-myo-inositol 4-phosphate => 1-Phosphatidyl-D-myo-inositol. 1-Phosphatidyl-1D-myo-inositol 4-phosphate + H2O <=> 1-Phosphatidyl-D-myo-inositol + Orthophosphate (R11680, EC 3.1.3.-). Catalysed by phosphatidylinositol 4-phosphatase: Sac1 (112050248); phosphatidylinositol 4-phosphatase: sp3 (112045432).
1-Phosphatidyl-D-myo-inositol => 1-Phosphatidyl-1D-myo-inositol 5-phosphate. ATP + 1-Phosphatidyl-D-myo-inositol <=> ADP + 1-Phosphatidyl-1D-myo-inositol 5-phosphate (R10951, EC 2.7.1.150). Catalysed by 1-phosphatidylinositol-3-phosphate 5-kinase: fab1.

[Other genes on the map]
IP3K2 (112057848): inositol-trisphosphate 3-kinase
112051351: putative inositol monophosphatase 3 [K15759; EC 3.1.3.7]
Itpr (112056286): inositol 1,4,5-trisphosphate receptor [K04958]
Pkc53E (112044984): protein kinase C, brain isozyme [K02677; EC 2.7.11.13]
